One subsystem of AGORA2 Acetivibrio ethanolgignens ACET 33324, a genome-scale metabolic model of Acetivibrio ethanolgignens ACET 33324, version 2.01: 3 reactions and 4 genes.

1. prephenate dehydrogenase, EC 1.3.1.12
   Nicotinamide adenine dinucleotide + Prephenate => 3-(4-hydroxyphenyl)pyruvate + Carbon dioxide + Nicotinamide adenine dinucleotide - reduced  (cytosol)
   Genes: ASU35_RS15190

2. Tyrosine Transaminase, EC 2.6.1.1, 2.6.1.5, 2.6.1.57, 2.6.1.9
   2-Oxoglutarate + L-tyrosine <=> 3-(4-hydroxyphenyl)pyruvate + L-glutamate  (cytosol)
   Genes: (ASU35_RS15730 or ASU35_RS09280) or ASU35_RS09280 or (unknown gene and ASU35_RS09275)

3. PrephenateNADP+ oxidoreductase(decarboxylating), EC 1.3.1.13
   Nicotinamide adenine dinucleotide phosphate + Prephenate => 3-(4-hydroxyphenyl)pyruvate + Carbon dioxide + Nicotinamide adenine dinucleotide phosphate - reduced  (cytosol)
   Genes: ASU35_RS15190

Subsystem: Tyrosine metabolism